Organism: Homo sapiens
Evidence: text mining, prediction, high-throughput screens or automatic expansion of pathway diagrams; not curated as such by hand

Text-mined or predicted regulation:
Transcription factors without a cited paper, each regulates transcription of [this gene product]: CEBPA, CTCF, E2F1, E2F4, HNF4A [PAZAR, DoRothEA confidence D]; FOXJ2 [ReMap, DoRothEA confidence D]; MYC [RegNetwork, TRED, DoRothEA confidence D]

Intercellular roles and location: intracellular

Target: NDUFA2
Identifier: O43678
Protein name: NADH dehydrogenase [ubiquinone] 1 alpha subcomplex subunit 2